Pathway: Bacterial chemotaxis - Chitinibacter bivalviorum
KEGG pathway chiz02030
Organism: Chitinibacter bivalviorum (Prokaryotes > Bacteria > Betaproteobacteria > Chitinibacter)
Projected from a reference pathway through KEGG orthologs, so not all of it need apply to this organism.
Class: Cellular Processes > Cell motility

Interactions and regulation (reference wiring, genes placed by orthology)
Key: -> activation, -| inhibition, => induced expression, =| repressed expression, --- binding, -+- dissociation, ..> indirect effect, -/- lost interaction, ... state change.
HQ393_02775 [cheA]/HQ393_07385 [cheA]/HQ393_14260 [cheA] -> cheY group (cheY, HQ393_00840 [cheY], HQ393_07390 [cheY], HQ393_10650 [cheY], HQ393_14270 [cheY]); HQ393_07360 [cheB] group (HQ393_07360 [cheB], HQ393_14215 [cheB], HQ393_14235 [cheB], HQ393_14465 [cheBR]); HQ393_02790 [cheV]/HQ393_02795 [cheV] (phosphorylation)
HQ393_07360 [cheB] group -> HQ393_02635 [mcp] group (HQ393_02635 [mcp], HQ393_03650 [mcp], HQ393_05455 [mcp], HQ393_07310 [mcp], HQ393_07375 [mcp], HQ393_08195 [mcp], HQ393_09615 [mcp], HQ393_09695 [mcp], HQ393_09960 [mcp], HQ393_10530 [mcp], HQ393_11265 [mcp], HQ393_12625 [mcp], HQ393_12640 [mcp], HQ393_12645 [mcp], HQ393_12895 [mcp], HQ393_13985 [mcp], HQ393_14210 [mcp], HQ393_14250 [mcp], HQ393_14275 [mcp], HQ393_14340 [mcp], HQ393_14430 [mcp], HQ393_14710 [mcp], HQ393_16480 [mcp], HQ393_17395 [mcp]) (demethylation, inhibition)
HQ393_02635 [mcp] group -> the complex of HQ393_07380 [cheW]/HQ393_14245 [cheW] + HQ393_02775 [cheA]/HQ393_07385 [cheA]/HQ393_14260 [cheA]
cheY group ..> the complex of fliN + fliM + fliG
the complex of fliN + fliM + fliG ..> the complex of motA/HQ393_00160 [motA] + motB/motD
cheD/HQ393_13075 [cheD] -> HQ393_02635 [mcp] group
HQ393_02425 [cheR] group (HQ393_02425 [cheR], HQ393_07370 [cheR], HQ393_14240 [cheR], HQ393_14465 [cheBR]) -> HQ393_02635 [mcp] group (methylation, inhibition)
cheZ -| cheY group (dephosphorylation)
fliN -| cheY group (dephosphorylation)
D-Ribose -> HQ393_12495 [rbsB]/HQ393_16660 [rbsB]
Dipeptide -> HQ393_14190 [dppA]

Genes
HQ393_02635: MCP four helix bundle domain-containing protein [K03406]
HQ393_03650: methyl-accepting chemotaxis protein [K03406]
HQ393_05455: MCP four helix bundle domain-containing protein [K03406]
HQ393_07310: methyl-accepting chemotaxis protein [K03406]
HQ393_07375: MCP four helix bundle domain-containing protein [K03406]
HQ393_08195: cache domain-containing protein [K03406]
HQ393_09615: HAMP domain-containing protein [K03406]
HQ393_09695: methyl-accepting chemotaxis protein [K03406]
HQ393_09960: methyl-accepting chemotaxis protein [K03406]
HQ393_10530: methyl-accepting chemotaxis protein [K03406]
HQ393_11265: methyl-accepting chemotaxis protein [K03406]
HQ393_12625: methyl-accepting chemotaxis protein [K03406]
HQ393_12640: methyl-accepting chemotaxis protein [K03406]
HQ393_12645: methyl-accepting chemotaxis protein [K03406]
HQ393_12895: cache domain-containing protein [K03406]
HQ393_13985: cache domain-containing protein [K03406]
HQ393_14210: methyl-accepting chemotaxis protein [K03406]
HQ393_14250: methyl-accepting chemotaxis protein [K03406]
HQ393_14275: chemotaxis protein [K03406]
HQ393_14340: HAMP domain-containing protein [K03406]
HQ393_14430: hypothetical protein [K03406]
HQ393_14710: MCP four helix bundle domain-containing protein [K03406]
HQ393_16480: methyl-accepting chemotaxis protein [K03406]
HQ393_17395: cache domain-containing protein [K03406]
HQ393_12495: D-ribose ABC transporter substrate-binding protein [K10439]
HQ393_16660: substrate-binding domain-containing protein [K10439]
HQ393_14190: ABC transporter substrate-binding protein [K12368]
HQ393_02775: chemotaxis protein CheA [K03407; EC 2.7.13.3]
HQ393_07385: chemotaxis protein CheW [K03407; EC 2.7.13.3]
HQ393_14260: chemotaxis protein CheA [K03407; EC 2.7.13.3]
HQ393_07380: chemotaxis protein CheW [K03408]
HQ393_14245: purine-binding chemotaxis protein CheW [K03408]
HQ393_00840: response regulator transcription factor [K03413]
cheY (HQ393_02785): chemotaxis response regulator CheY [K03413]
HQ393_07390: response regulator [K03413]
HQ393_10650: response regulator [K03413]
HQ393_14270: response regulator [K03413]
cheZ (HQ393_02780): protein phosphatase CheZ [K03414]
HQ393_07360: chemotaxis response regulator protein-glutamate methylesterase [K03412; EC 3.1.1.61, 3.5.1.44]
HQ393_14215: chemotaxis response regulator protein-glutamate methylesterase [K03412; EC 3.1.1.61, 3.5.1.44]
HQ393_14235: chemotaxis response regulator protein-glutamate methylesterase [K03412; EC 3.1.1.61, 3.5.1.44]
HQ393_14465: PAS domain-containing protein [K13924; EC 2.1.1.80, 3.1.1.61]
HQ393_02790: chemotaxis protein CheV [K03415]
HQ393_02795: chemotaxis protein CheV [K03415]
cheD (HQ393_07365): chemoreceptor glutamine deamidase CheD [K03411; EC 3.5.1.44]
HQ393_13075: chemotaxis protein CheD [K03411; EC 3.5.1.44]
HQ393_02425: chemotaxis protein CheR [K00575; EC 2.1.1.80]
HQ393_07370: chemotaxis protein CheR [K00575; EC 2.1.1.80]
HQ393_14240: SAM-dependent methyltransferase [K00575; EC 2.1.1.80]
fliG (HQ393_07340): flagellar motor switch protein FliG [K02410]
fliM (HQ393_00220): flagellar motor switch protein FliM [K02416]
fliN (HQ393_00225): flagellar motor switch protein FliN [K02417]
HQ393_00160: flagellar motor protein [K02556]
motA (HQ393_06175): flagellar motor stator protein MotA [K02556]
motB (HQ393_06170): flagellar motor protein MotB [K02557]
motD (HQ393_16795): flagellar motor protein MotD [K02557]
